Pathway: Bacterial secretion system - Enterobacterales bacterium endosymbiont of Anomoneura mori
KEGG pathway ebo03070
Organism: Enterobacterales bacterium endosymbiont of Anomoneura mori (Prokaryotes > Bacteria > Enterobacteria > unclassified Enterobacterales)
The steps and any description are KEGG's general ones. This genome's genes are matched to them by orthology.
Only part of this genome's gene assignments is listed here.
Class: Environmental Information Processing > Membrane transport

[Genes]
  secA (SSAmo_0910): preprotein translocase subunit SecA [K03070; EC 7.4.2.8]
  secY (SSAmo_1040): preprotein translocase subunit SecY [K03076]
  yidC (SSAmo_2010): YidC/Oxa1 family membrane protein insertase [K03217]
